A KEGG organism pathway
Organism: Shewanella khirikhana (Prokaryotes > Bacteria > other Gammaproteobacteria > Shewanella)
The steps and any description are KEGG's general ones. This genome's genes are matched to them by orthology.

Genes
- STH12_02603: putative 5-formyltetrahydrofolate cyclo-ligase [K01934; EC 6.3.3.2]
- dhfrIII (STH12_02702): Dihydrofolate reductase type 3 [K00287; EC 1.5.1.3]
- glyA (STH12_00555): Serine hydroxymethyltransferase [K00600; EC 2.1.2.1]
- thyA (STH12_00397): Thymidylate synthase [K00560; EC 2.1.1.45]
- metH (STH12_00279): Methionine synthase [K00548; EC 2.1.1.13]

Name of this pathway: Folate transport and metabolism - Shewanella khirikhana
KEGG pathway skh04981
Class: Organismal Systems > Digestive system
